Organism: Manihot esculenta
Source: MapMan bin assignment (MapMan store resource 540)

Xyloglucan (47):
LOC110599652, LOC110599912, LOC110599981, LOC110600367, LOC110602222, LOC110604516, LOC110606598, LOC110608460, LOC110609396, LOC110609397, LOC110610067, LOC110610084, LOC110610356, LOC110611865, LOC110611947, LOC110613201, LOC110613328, LOC110613861, LOC110614405, LOC110614477, LOC110614653, LOC110615342, LOC110615451, LOC110616011, LOC110616557,
LOC110617037, LOC110617224, LOC110617225, LOC110617691, LOC110618894, LOC110620312, LOC110622470, LOC110624157, LOC110625082, LOC110625093, LOC110625207, LOC110625443, LOC110626127, LOC110627158, LOC110628299, LOC110628370, LOC110628606, LOC110629102, LOC110629994, manes.07g068300, manes.13g052200, manes.s064700

Xylan (56):
- LOC110600135 (probable galacturonosyltransferase-like 3)
- LOC110601866 (probable galacturonosyltransferase-like 4)
- LOC110602757 (protein REDUCED WALL ACETYLATION 1)
- LOC110604525 (protein REDUCED WALL ACETYLATION 3)
- LOC110604756 (probable galacturonosyltransferase-like 10)
- LOC110606114 (glucuronoxylan 4-O-methyltransferase 3)
- LOC110606637 (probable beta-1,4-xylosyltransferase IRX9H)
- LOC110606644 (putative UDP-glucuronate:xylan alpha-glucuronosyltransferase 3)
- LOC110606646 (probable galacturonosyltransferase-like 1)
- LOC110606701 (UDP-glucuronate:xylan alpha-glucuronosyltransferase 2)
- LOC110606961 (endo-1,4-beta-xylanase 1)
- LOC110609346 (probable galacturonosyltransferase-like 9)
- LOC110609624 (glucuronoxylan 4-O-methyltransferase 1)
- LOC110611813 (protein trichome birefringence-like 31)
- LOC110611973 (auxin-binding protein T85)
- LOC110612009 (protein REDUCED WALL ACETYLATION 2)
- LOC110612033 (probable beta-1,4-xylosyltransferase IRX9H)
- LOC110612817 (probable glucuronoxylan glucuronosyltransferase IRX7)
- LOC110612960 (probable galacturonosyltransferase-like 7)
- LOC110614251 (probable galacturonosyltransferase-like 9)
- LOC110615152 (UDP-glucuronate:xylan alpha-glucuronosyltransferase 2)
- LOC110615525 (probable galacturonosyltransferase-like 1)
- LOC110615573 (endo-1,4-beta-xylanase 1)
- LOC110615736 (probable galacturonosyltransferase-like 7)
- LOC110615824 (probable beta-1,4-xylosyltransferase IRX9H)
- LOC110618089 (probable beta-1,4-xylosyltransferase IRX10L)
- LOC110618112 (probable galacturonosyltransferase-like 3)
- LOC110618832 (glucuronoxylan 4-O-methyltransferase 1)
- LOC110618859 (protein trichome birefringence-like 33)
- LOC110618875 (protein ESKIMO 1)
- LOC110619218 (protein trichome birefringence-like 30)
- LOC110619989 (protein trichome birefringence-like 35)
- LOC110620511 (probable beta-1,4-xylosyltransferase IRX10)
- LOC110620661 (protein trichome birefringence-like 3)
- LOC110620674 (beta-1,4-xylosyltransferase IRX9)
- LOC110621574 (putative UDP-glucuronate:xylan alpha-glucuronosyltransferase 4)
- LOC110623301 (protein trichome birefringence-like 34)
- LOC110623344 (putative UDP-glucuronate:xylan alpha-glucuronosyltransferase 4)
- LOC110623599 (protein trichome birefringence-like 3)
- LOC110624368 (protein ESKIMO 1)
- LOC110624425 (protein trichome birefringence-like 28)
- LOC110624460 (protein trichome birefringence-like 33)
- LOC110624653 (protein ESKIMO 1)
- LOC110624824 (glucuronoxylan 4-O-methyltransferase 1)
- LOC110625309 (protein ESKIMO 1)
- LOC110626943 (probable glucuronoxylan glucuronosyltransferase IRX7)
- LOC110628690 (UDP-glucuronate:xylan alpha-glucuronosyltransferase 1)
- LOC110628917 (beta-1,4-xylosyltransferase IRX14)
- LOC110629001 (probable galacturonosyltransferase-like 1)
- LOC110629564 (beta-1,4-xylosyltransferase IRX14)
- LOC110630549 (probable galacturonosyltransferase-like 4)
- LOC110631398 (probable beta-1,4-xylosyltransferase IRX10L)
- manes.03g064000
- manes.05g185000
- manes.05g185300
- manes.09g188500

Heteromannan (24):
- manes.05g156900
- manes.s107800
- LOC110614915 (protein trichome birefringence-like 25)
- LOC110611462 (protein MANNAN SYNTHESIS-RELATED 2)
- LOC110620183 (glucomannan 4-beta-mannosyltransferase 9)
- LOC110614980 (mannan endo-1,4-beta-mannosidase 4)
- LOC110622621 (cellulose synthase-like protein D3)
- manes.09g059800
- LOC110630251 (putative glycosyltransferase 7)
- LOC110615734 (cellulose synthase-like protein D5)
- LOC110620457 (cellulose synthase-like protein D3)
- LOC110602563 (cellulose synthase-like protein D4)
- LOC110620003 (mannan endo-1,4-beta-mannosidase 6)
- LOC110619024 (mannan endo-1,4-beta-mannosidase 7)
- LOC110613319 (glucomannan 4-beta-mannosyltransferase 2)
- manes.01g248000
- LOC110602981 (protein MANNAN SYNTHESIS-RELATED 2)
- LOC110624591 (glucomannan 4-beta-mannosyltransferase 9)
- manes.11g077700
- LOC110627299 (putative glycosyltransferase 7)
- manes.s001000
- LOC110630143 (mannan endo-1,4-beta-mannosidase 2)
- LOC110608466 (protein trichome birefringence-like 23)
- LOC110626608 (glucomannan 4-beta-mannosyltransferase 2)

Arabinogalactan (18):
LOC110601079 LOC110612910 LOC110629855 LOC110602535 LOC110603086 LOC110625472 LOC110599936 LOC110628481 LOC110609671 LOC110617972 LOC110631075 LOC110601819 LOC110629412 LOC110611627 LOC110604186 LOC110629504 LOC110627687 LOC110607035

MapMan bin: Cell wall organisation > hemicellulose
Identifier: 21.2
Parent bin: Cell wall organisation
Child terms with annotated genes: Cell wall organisation > hemicellulose > xyloglucan (47); Cell wall organisation > hemicellulose > xylan (56); Cell wall organisation > hemicellulose > heteromannan (24); Cell wall organisation > hemicellulose > arabinogalactan (18)
